Heme O biosynthesis in Dokdonella immobilis

Class: Porphyrin-containing compound metabolism. Proteins placed by automatic annotation (unreviewed entries).

Sub-pathway: heme O from protoheme
Step 1 of 1: heme o synthase (EC 2.5.1.141). Genes: cyoE (SAMN05216289_106151, A0A1I4WWQ2)
  heme b + (2E,6E)-farnesyl diphosphate + H2O = Fe(II)-heme o + diphosphate [RHEA:28070]
